Protein homeostasis > ubiquitin-proteasome system > ubiquitin-fold protein conjugation > Cullin-based ubiquitylation complexes > CUL3-BTB E3 ubiquitin ligase complexes > BTB/POZ substrate adaptor activities > substrate adaptor (AHT)
Oryza sativa ssp. indica, MapMan bin assignment (PLAZA 5.0)

Identifier: 19.2.2.8.2.2.7
Parent bin: Protein homeostasis > ubiquitin-proteasome system > ubiquitin-fold protein conjugation > Cullin-based ubiquitylation complexes > CUL3-BTB E3 ubiquitin ligase complexes > BTB/POZ substrate adaptor activities

Genes assigned to this bin (5):
OsR498G1119309400.01 OsR498G0713924700.01 OsR498G0816379300.01 OsR498G0815032000.01 OsR498G1220816200.01
